# Ubiquinone and other terpenoid-quinone biosynthesis - Paenibacillus baekrokdamisoli
KEGG pathway pbk00130
Organism: Paenibacillus baekrokdamisoli (Prokaryotes > Bacteria > Bacilli > Paenibacillus)
The steps and any description are KEGG's general ones. This genome's genes are matched to them by orthology.
Class: Metabolism > Metabolism of cofactors and vitamins

## Menaquinone biosynthesis, futalosine pathway (module M00930, partly present)
Step 1: Chorismate => 3-[(1-Carboxyvinyl)oxy]benzoate. Chorismate <=> 3-[(1-Carboxyvinyl)oxy]benzoate + H2O (R10666, EC 4.2.1.151). Catalysed by chorismate dehydratase: mqnA (Back11_23380).
Step 2: 3-[(1-Carboxyvinyl)oxy]benzoate => 6-Amino-6-deoxyfutalosine. S-Adenosyl-L-methionine + 3-[(1-Carboxyvinyl)oxy]benzoate + H2O <=> 6-Amino-6-deoxyfutalosine + L-Methionine + HCO3- (R10667, EC 2.5.1.120). Catalysed by aminodeoxyfutalosine synthase: mqnE (Back11_30130).
Step 3: 6-Amino-6-deoxyfutalosine => Futalosine. Reaction R10695. No gene is listed for this step.
Step 4: Futalosine => Dehypoxanthine futalosine. Futalosine + H2O <=> Dehypoxanthine futalosine + Hypoxanthine (R08587, EC 3.2.2.26). Catalysed by futalosine hydrolase: mqnB (Back11_20860).
Step 5: Dehypoxanthine futalosine => Cyclic dehypoxanthine futalosine. Dehypoxanthine futalosine + S-Adenosyl-L-methionine <=> Cyclic dehypoxanthine futalosine + 5'-Deoxyadenosine + L-Methionine (R08588, EC 1.21.98.1). Catalysed by cyclic dehypoxanthinyl futalosine synthase: mqnC (Back11_29590).
Step 6: Cyclic dehypoxanthine futalosine => 1,4-Dihydroxy-6-naphthoate. Cyclic dehypoxanthine futalosine <=> 1,4-Dihydroxy-6-naphthoate + Glycerone (R08589, EC 4.1.99.29). Catalysed by 5,8-dihydroxy-2-naphthoate synthase: mqnD (Back11_20850).

## Further reactions
- 4-Hydroxybenzoate + all-trans-Polyprenyl diphosphate => 4-Hydroxy-3-polyprenylbenzoate. all-trans-Polyprenyl diphosphate + 4-Hydroxybenzoate <=> 4-Hydroxy-3-polyprenylbenzoate + Diphosphate (R05000, EC 2.5.1.39). Catalysed by 4-hydroxybenzoate polyprenyltransferase: Back11_23400.
- 2-Methoxy-6-all-trans-polyprenyl-1,4-benzoquinol => 5-Methoxy-2-methyl-3-(all-trans-polyprenyl)benzene-1,4-diol. S-Adenosyl-L-methionine + 2-Methoxy-6-all-trans-polyprenyl-1,4-benzoquinol <=> S-Adenosyl-L-homocysteine + 5-Methoxy-2-methyl-3-(all-trans-polyprenyl)benzene-1,4-diol (R09737, EC 2.1.1.201). Catalysed by demethylmenaquinone methyltransferase / 2-methoxy-6-polyprenyl-1,4-benzoquinol methylase: menG (Back11_23410).
- Demethylmenaquinol => Menaquinol. Demethylmenaquinol + S-Adenosyl-L-methionine <=> Menaquinol + S-Adenosyl-L-homocysteine (R09736, EC 2.1.1.163). Catalysed by demethylmenaquinone methyltransferase / 2-methoxy-6-polyprenyl-1,4-benzoquinol methylase: menG.
- 4-Hydroxy-3-polyprenylbenzoate => 2-Polyprenylphenol. 2-Polyprenylphenol + CO2 <=> 4-Hydroxy-3-polyprenylbenzoate (R04985, EC 4.1.1.98). Catalysed by 4-hydroxy-3-polyprenylbenzoate decarboxylase: Back11_07440; flavin prenyltransferase: ubiX (Back11_23390).
- Phylloquinone => Phylloquinol. Phylloquinone + NADH + H+ <=> Phylloquinol + NAD+ (R03816, EC 1.6.5.2). Catalysed by NAD(P)H dehydrogenase (quinone): Back11_43120; NAD(P)H dehydrogenase (quinone): yweD (Back11_19490), Back11_49140.
- Menaquinone => Menaquinol. Menaquinone + H+ + NADH <=> Menaquinol + NAD+ (R02964, EC 1.6.5.2). Catalysed by NAD(P)H dehydrogenase (quinone): Back11_43120; NAD(P)H dehydrogenase (quinone): yweD, Back11_49140.
- 2-Polyprenyl-6-methoxy-1,4-benzoquinone + S-Adenosyl-L-methionine <=> 2-Polyprenyl-3-methyl-6-methoxy-1,4-benzoquinone + S-Adenosyl-L-homocysteine (R08774). Catalysed by demethylmenaquinone methyltransferase / 2-methoxy-6-polyprenyl-1,4-benzoquinol methylase: menG.
